Carbohydrate-active enzymes of one genome, by CAZy family (locus or protein name [GenBank protein]).
Glycoside Hydrolases (GH) in 21 proteins; GlycosylTransferases (GT) in 27 proteins; Carbohydrate Esterases (CE) in 3 proteins; Carbohydrate-Binding Modules (CBM) in 2 proteins

GH3
  DK53_873 [AIJ60750.1]
GH23
  DK53_655 [AIJ61233.1]
  DK53_1408 [AIJ61270.1]
  DK53_81 [AIJ60454.1]
  DK53_1473 [AIJ60595.1]
GH25
  DK53_1413 [AIJ61337.1]
  DK53_2717 [AIJ62683.1]
GH26
  DK53_2663 [AIJ62838.1]
GH73
  DK53_267 [AIJ61839.1]
GH102
  DK53_1994 (MltA) [AIJ61452.1]
GH103
  DK53_1414 [AIJ61890.1]
  DK53_1757 [AIJ60480.1]
  DK53_48 [AIJ60755.1]
  DK53_3064 [AIJ62518.1]
GH108
  DK53_852 [AIJ60021.1]
  DK53_976 [AIJ60292.1]
GHnc
  DK53_2099 [AIJ62674.1]
  DK53_3065 [AIJ62252.1]
  DK53_1188 [AIJ60363.1]
GT2
  DK53_2666 [AIJ62078.1]
  DK53_3001 [AIJ62044.1]
  DK53_925 [AIJ61181.1]
  DK53_337 [AIJ60745.1]
  DK53_3031 [AIJ62611.1]
GT4
  DK53_557 [AIJ60781.1]
  DK53_549 [AIJ60264.1]
  DK53_1464 [AIJ61435.1]
  DK53_975 [AIJ60203.1]
GT19
  DK53_1137 (LpxB) [AIJ61221.1]
GT25
  DK53_359 [AIJ61525.1]
  DK53_1554 [AIJ60071.1]
GT25+GT121
  DK53_630 [AIJ60610.1]
GT26
  DK53_3034 (fragment) [AIJ62114.1]
GT28
  DK53_1398 (MurG) [AIJ60785.1]
GT30
  DK53_2930 [AIJ62883.1]
GT32
  DK53_1104 (probable fragment) [AIJ61563.1]
GT51
  DK53_907 [AIJ61469.1]
  DK53_130 [AIJ61100.1]
  DK53_599 [AIJ60682.1]
  DK53_1712 [AIJ60677.1]
GT83
  DK53_2999 [AIJ62386.1]
GT84+GH189+GH94
  DK53_124 [AIJ60545.1]
GT119
  DK53_1399 (FtsW) [AIJ60437.1]
GTnc
  DK53_420 (fragment) [AIJ61829.1]
  DK53_973 [AIJ60668.1]
CE4
  DK53_382 (UraD) [AIJ61384.1]
CE9
  DK53_2326 (NagA) [AIJ62568.1]
CE11
  DK53_1391 (LpxC) [AIJ61483.1]
CBM50
  DK53_882 [AIJ60458.1]
  DK53_466 [AIJ61069.1]

The entry described above is Brucella abortus bv. 9 str. C68.